UMP biosynthesis via de novo pathway in Glutamicibacter soli

Class: Pyrimidine metabolism. Proteins placed by automatic annotation (unreviewed entries).

Sub-pathway: (S)-dihydroorotate from bicarbonate
Step 1 of 3: carbamoyl-phosphate synthase (glutamine-hydrolyzing) (EC 6.3.5.5); glutaminase (EC 3.5.1.2). Genes: carA (C1H84_00690, A0A365YML2)
  hydrogencarbonate + L-glutamine + 2 ATP + H2O = carbamoyl phosphate + L-glutamate + 2 ADP + phosphate + 2 H(+) [RHEA:18633]
  L-glutamine + H2O = L-glutamate + NH4(+) [RHEA:15889]
Step 1 of 3: carbamoyl-phosphate synthase (glutamine-hydrolyzing) (EC 6.3.5.5); carbamoyl-phosphate synthase (ammonia) (EC 6.3.4.16). Genes: carB (C1H84_00685, A0A365YN79)
  hydrogencarbonate + L-glutamine + 2 ATP + H2O = carbamoyl phosphate + L-glutamate + 2 ADP + phosphate + 2 H(+) [RHEA:18633]
  hydrogencarbonate + NH4(+) + 2 ATP = carbamoyl phosphate + 2 ADP + phosphate + 2 H(+) [RHEA:18029]
Step 2 of 3: aspartate carbamoyltransferase (EC 2.1.3.2). Genes: pyrB (C1H84_00705, A0A365YMB8)
  carbamoyl phosphate + L-aspartate = N-carbamoyl-L-aspartate + phosphate + H(+) [RHEA:20013]
Step 3 of 3: dihydroorotase (EC 3.5.2.3). Genes: pyrC (C1H84_00700, A0A365YNL9)
  (S)-dihydroorotate + H2O = N-carbamoyl-L-aspartate + H(+) [RHEA:24296]

Sub-pathway: orotate from (S)-dihydroorotate (quinone route)
Step 1 of 1: dihydroorotate dehydrogenase (quinone) (EC 1.3.5.2). Genes: pyrD (C1H84_00480, A0A365YMH0)
  (S)-dihydroorotate + a quinone = orotate + a quinol [RHEA:30187]

Sub-pathway: UMP from orotate
Step 1 of 2: orotate phosphoribosyltransferase (EC 2.4.2.10). Genes: pyrE (C1H84_12600, A0A365YBI6)
  orotidine 5'-phosphate + diphosphate = orotate + 5-phospho-alpha-D-ribose 1-diphosphate [RHEA:10380]
Step 2 of 2: orotidine-5'-phosphate decarboxylase (EC 4.1.1.23). Genes: pyrF (C1H84_00680, A0A365YMC2)
  orotidine 5'-phosphate + H(+) = UMP + CO2 [RHEA:11596]
